Urate degradation in Acetobacter nitrogenifigens DSM 23921 = NBRC 105050

Class: Purine metabolism. Proteins placed by automatic annotation (unreviewed entries).

Sub-pathway: (S)-allantoin from urate
Step 3 of 3: 2-oxo-4-hydroxy-4-carboxy-5-ureidoimidazoline decarboxylase (EC 4.1.1.97). Genes: ANI02nite_00710 (A0A511X5E7)
  5-hydroxy-2-oxo-4-ureido-2,5-dihydro-1H-imidazole-5-carboxylate + H(+) = (S)-allantoin + CO2 [RHEA:26301]
